L-phenylalanine degradation in Drosophila albomicans

Class: Amino-acid degradation. Proteins placed by automatic annotation (unreviewed entries).

Sub-pathway: acetoacetate and fumarate from L-phenylalanine
Step 1 of 6: phenylalanine 4-monooxygenase (EC 1.14.16.1). Genes: LOC117569785 (A0A6P8WTF3)
  (6R)-L-erythro-5,6,7,8-tetrahydrobiopterin + L-phenylalanine + O2 = (4aS,6R)-4a-hydroxy-L-erythro-5,6,7,8-tetrahydrobiopterin + L-tyrosine [RHEA:20273]
Step 2 of 6: tyrosine transaminase (EC 2.6.1.5); aromatic-amino-acid transaminase (EC 2.6.1.57). Genes: LOC117574339 (A0A6P8XM62)
  L-tyrosine + 2-oxoglutarate = 3-(4-hydroxyphenyl)pyruvate + L-glutamate [RHEA:15093]
Step 4 of 6: homogentisate 1,2-dioxygenase (EC 1.13.11.5). Genes: LOC117565462 (A0A6P8XQS1)
  homogentisate + O2 = 4-maleylacetoacetate + H(+) [RHEA:15449]
Step 5 of 6: maleylacetoacetate isomerase (EC 5.2.1.2). Genes: LOC117574092 (A0A6P8XL38)
  4-maleylacetoacetate = 4-fumarylacetoacetate [RHEA:14817]
Step 5 of 6: maleylacetoacetate isomerase (EC 5.2.1.2); glutathione transferase (EC 2.5.1.18). Genes: LOC117574302 (A0A6P8XCL2)
  4-maleylacetoacetate = 4-fumarylacetoacetate [RHEA:14817]
  RX + glutathione = an S-substituted glutathione + a halide anion + H(+) [RHEA:16437]
Step 6 of 6: fumarylacetoacetase (EC 3.7.1.2). Genes: LOC117572666 (A0A6P8Z4D0)
  4-fumarylacetoacetate + H2O = acetoacetate + fumarate + H(+) [RHEA:10244]
